MapMan bin: Amino acid metabolism > biosynthesis > aspartate family > aspartate-derived amino acids > lysine > hydroxy-tetrahydrodihydrodipicolinate synthase
Species: Helianthus annuus
Database: MapMan bin assignment (PLAZA 5.0)
Identifier: 4.1.2.2.3.1
Parent bin: Amino acid metabolism > biosynthesis > aspartate family > aspartate-derived amino acids > lysine

Genes assigned to this bin (2):
- HanXRQChr04g0125701
- HanXRQChr16g0517911
